Alpha-ribazole biosynthesis in Pseudomethylobacillus aquaticus

Class: Nucleoside biosynthesis. Proteins placed by automatic annotation (unreviewed entries).

Sub-pathway: alpha-ribazole from 5,6-dimethylbenzimidazole
Step 1 of 2: nicotinate-nucleotide--dimethylbenzimidazole phosphoribosyltransferase (EC 2.4.2.21). Genes: cobT (ED236_08570, A0A3N0UZC3)
  5,6-dimethylbenzimidazole + nicotinate beta-D-ribonucleotide = alpha-ribazole 5'-phosphate + nicotinate + H(+) [RHEA:11196]
